EMBL GEMs Gordonia neofelifaecis NRRL B 59395: genome-scale metabolic model of Gordonia neofelifaecis NRRL B 59395
Built automatically with CarveMe from the RefSeq genome (Machado et al. 2018, PMID 30192979).

The model has 1252 reactions, 911 metabolites and 762 genes. Metabolites by compartment: cytosol 697, extracellular space 121, periplasm 93.
The model file names no subsystems; reactions are grouped by the subsystem or pathway that their identifiers have in BiGG, VMH, KEGG or MetaCyc, so a group may be only a fragment of its pathway.

Subsystems (reactions, genes):
- Exchange and demand reactions: 119, 0
- Cofactor and Prosthetic Group Biosynthesis: 106, 98
- Nucleotide Salvage Pathway: 77, 51
- Transport: 75, 57
- Transport, Inner Membrane: 71, 41
- Alternate Carbon Metabolism: 64, 50
- Cell Envelope Biosynthesis: 53, 39
- Membrane Lipid Metabolism: 45, 31
- Glycerophospholipid metabolism: 34, 15
- Inorganic Ion Transport and Metabolism: 34, 17
- Transport, extracellular: 30, 20
- Arginine and proline metabolism: 27, 27
- Transport, Outer Membrane Porin: 26, 1
- Glycolysis / Gluconeogenesis: 24, 24
- Purine and Pyrimidine Biosynthesis: 21, 23
- Methionine Metabolism: 21, 15
- Reactions with no subsystem: 20, 16
- Tyrosine, Tryptophan, and Phenylalanine Metabolism: 19, 22
- Valine, leucine, and isoleucine metabolism: 16, 13
- Oxidative Phosphorylation: 15, 28
- Folate Metabolism: 15, 15
- PHAs Metabolism: 14, 2
- Citric Acid Cycle: 13, 19
- Threonine and Lysine Metabolism: 13, 16
- Histidine metabolism: 11, 12
- Fatty Acid Metabolism: 11, 9
- Pyruvate metabolism: 10, 13
- Transport, Outer Membrane: 10, 0
- Redox Metabolism: 9, 12
- Membrane Metabolism: 9, 1
- Cysteine Metabolism: 8, 12
- Glycine and Serine Metabolism: 8, 9
- Phosphate and sulfur: 8, 2
- Pentose phosphate pathway: 8, 8
- Anaplerotic Reactions: 8, 8
- Aromatic Compounds Degradation, B Ketoadipate pathway: 7, 11
- Alanine and Aspartate Metabolism: 7, 10
- Carbohydrates and related molecules: 7, 3
- Vitamins and Cofactor Biosynthesis: 6, 4
- Sulfur metabolism: 6, 4
- Nitrogen metabolism: 6, 4
- Lysine metabolism: 6, 7
- 4 hydroxyphenylacetate catabolism: 5, 2
- Aromatic Compounds Degradation, Toluene Pathway: 5, 3
- Lipids: 5, 4
- Murein Recycling: 5, 2
- Glutamate metabolism: 5, 8
- Murein Biosynthesis: 5, 4
- Butanoate metabolism: 4, 4
- Methylglyoxal Metabolism: 4, 4
- Polyprenyl Metabolism: 4, 1
- Energy Metabolism: 4, 3
- Fatty Acid Degradation: 3, 7
- Nucleotide Metabolism: 3, 3
- TCA cycle: 3, 5
- Starch and sucrose metabolism: 3, 3
- Membrane bioenergetics: 3, 2
- Valine, leucine and isoleucine degradation: 3, 4
- Fatty acid activation: 3, 7
- Putative Transporters: 3, 2
- Glyoxylate and dicarboxylate metabolism: 3, 5
- Glycine, serine, alanine, and threonine metabolism: 3, 2
- Amino Acid Metabolism: 3, 5
- Propanoate metabolism: 2, 11
- Purine synthesis: 2, 1
- Purine metabolism: 2, 2
- Glycine, serine and threonine metabolism: 2, 3
- Alternate Carbon and Nitrogen source, Amines and Polyamines Metabolism: 2, 3
- Pyrimidine metabolism: 2, 1
- Riboflavin metabolism: 2, 2
- Photosynthesis: 2, 1
- Glucan Metabolism: 2, 1
- Glutathione metabolism: 2, 1
- Tyrosine metabolism: 2, 2
- Channel-type facilitator: 2, 3
- Sugar Metabolism: 2, 1
- Biomass and maintenance functions: 2, 3
- Gluconeogenesis: 2, 4
- Respiration: 2, 2
- Amino acids and related molecules: 2, 1
- Cofactor Metabolism: 2, 2
- Aromatic Compound degradation: 2, 1
- Xylan Metabolism: 2, 1
- Benzoate degradation: 1, 1
- Urea cycle and metabolism of amino groups: 1, 1
- Aminosugars metabolism: 1, 1
- Thiamine metabolism: 1, 1
- IMP Biosynthesis: 1, 2
- Ubiquinone Biosynthesis: 1, 1
- Cellulose Metabolism: 1, 0
- Other Amino Acid Metabolism: 1, 1
- Transport, ABC system: 1, 3
- Folate biosynthesis: 1, 0
- UTP/CTP de novo Synthesis: 1, 1
- Fatty acid synthesis: 1, 0
- Galactose metabolism: 1, 0
- One carbon pool by folate: 1, 1
- Glycerolipid metabolism: 1, 3
- Glyoxylate Metabolism: 1, 1
- Terpenoid backbone biosynthesis: 1, 1
- Citrate cycle (TCA cycle): 1, 1
- Respiratory chain: 1, 0
- Laminarine Metabolism: 1, 1
- Inositol phosphate metabolism: 1, 1
- 1 2 Propanediol Catabolism: 1, 1
- Inositol Metabolism: 1, 1
- NAD Metabolism: 1, 1
- Nicotinate and nicotinamide metabolism: 1, 1
- Other: 1, 0
- Nitrite metabolism: 1, 1
- Central Metabolism: 1, 2
- Photorespiration/Glyoxylate Degredation: 1, 0
- CoA Biosynthesis: 1, 1
- Nucleotides: 1, 2
- Alanine, aspartate and glutamate metabolism: 1, 1
- Oxidoreduction of electron transfer metabolites: 1, 1
- Cofactor and Prosthetic Group Metabolism: 1, 3
- Tryptophan metabolism: 1, 3
- UREA CYCLE: 1, 7

Biomass reaction Biomass reaction: 0.000215957 10-Formyltetrahydrofolate + 0.497466 L-Alanine + 0.000215957 S-Adenosyl-L-methionine + 0.286451 L-Arginine + 0.233442 L-Asparagine + 0.233442 L-Aspartate + 52.4155 ATP + 0.00504062 Calcium + 0.00504062 Chloride + 0.000557809 Coenzyme A + 9.68419e-05 Co2+ + 0.129292 CTP + 0.000686609 Cu2+ + 0.0886878 L-Cysteine + 0.0253397 DATP + 0.0261638 DCTP + 0.0261638 DGTP + 0.0253397 DTTP + 0.000215957 Flavin adenine dinucleotide oxidized + 0.00650293 Fe2+ + 0.00756142 Fe3+ + 0.254849 L-Glutamine + 0.254849 L-Glutamate + 0.59329 Glycine + 0.208303 GTP + 47.0666 H2O + 0.0917461 L-Histidine + 0.281354 L-Isoleucine + 0.189029 Potassium + 0.436303 L-Leucine + 0.332324 L-Lysine + 0.148832 L-Methionine + 0.00840103 Magnesium + 0.000215957 5,10-Methylenetetrahydrofolate + 0.000669178 Mn2+ + 9.68419e-05 Menaquinol 8 + 0.00177318 Nicotinamide adenine dinucleotide + 0.000432883 Nicotinamide adenine dinucleotide phosphate + 0.179414 L-Phenylalanine + 0.214074 L-Proline + 0.000215957 Pyridoxal 5'-phosphate + 0.000215957 Riboflavin + 0.208977 L-Serine + 0.004201 Sulfate + 0.000215957 5,6,7,8-Tetrahydrofolate + 0.000215957 Thiamine diphosphate + 0.245675 L-Threonine + 0.0550478 L-Tryptophan + 0.133541 L-Tyrosine + 0.0968419 Undecaprenyl-diphospho-N-acetylmuramoyl-(N-acetylglucosamine)-L-ala-D-glu-meso-2,6-diaminopimeloyl-D-ala-D-ala + 0.139553 UTP + 0.409798 L-Valine + 0.000330231 Zinc => 52.2462 ADP + 52.2462 H+ + 52.242 Phosphate + 0.749462 Diphosphate